Organism: Hermetia illucens. Proteins placed by automatic annotation (unreviewed entries).

Other members. Genes: HERILL_LOCUS13853 (A0A7R8V3Q0), HERILL_LOCUS15357 (A0A7R8V557), HERILL_LOCUS11829 (A0A7R8Z101)

Pathway: phospholipid metabolism (lipid metabolism) in Hermetia illucens.
